# Phytohormone action > cytokinin

Organism: Oryza sativa Kitaake
Source: MapMan bin assignment (PLAZA 5.0)

Phytohormone action > cytokinin > biosynthesis (20):
OsKitaake03g008900 OsKitaake01g297700 OsKitaake03g301600 OsKitaake03g184600 OsKitaake03g385600 OsKitaake05g244500 OsKitaake01g284400 OsKitaake07g058700 OsKitaake05g284600 OsKitaake03g183700 OsKitaake03g422100 OsKitaake07g072100 OsKitaake01g225300 OsKitaake04g198300 OsKitaake09g187400 OsKitaake03g183650 OsKitaake10g133600 OsKitaake05g109600 OsKitaake05g253300 OsKitaake02g255100

Phytohormone action > cytokinin > perception and signal transduction (31):
OsKitaake01g207788, OsKitaake01g321600, OsKitaake01g439000, OsKitaake01g452700, OsKitaake01g474600, OsKitaake02g064300, OsKitaake02g208500, OsKitaake02g326900, OsKitaake02g367200, OsKitaake02g395400, OsKitaake03g094900, OsKitaake03g316000, OsKitaake04g140900, OsKitaake04g200800, OsKitaake04g305700, OsKitaake05g060100, OsKitaake05g230800, OsKitaake06g057800, OsKitaake06g057900, OsKitaake06g233000, OsKitaake07g127500, OsKitaake08g128300, OsKitaake08g136300, OsKitaake08g136500, OsKitaake08g247800,
OsKitaake09g204400, OsKitaake10g070800, OsKitaake10g123600, OsKitaake11g027600, OsKitaake12g031300, OsKitaake12g119800

Phytohormone action > cytokinin > conjugation and degradation (17):
OsKitaake01g063600, OsKitaake01g069600, OsKitaake01g344600, OsKitaake01g466600, OsKitaake02g092500, OsKitaake02g092600, OsKitaake04g200500, OsKitaake04g220600, OsKitaake04g220700, OsKitaake04g220800, OsKitaake04g227400, OsKitaake04g227600, OsKitaake05g140700, OsKitaake06g192500, OsKitaake07g259900, OsKitaake08g178000, OsKitaake10g136000

Phytohormone action > cytokinin > transport (1):
OsKitaake08g045500

Identifier: 11.4
Parent bin: Phytohormone action
Child terms with annotated genes: Phytohormone action > cytokinin > biosynthesis (20); Phytohormone action > cytokinin > perception and signal transduction (31); Phytohormone action > cytokinin > conjugation and degradation (17); Phytohormone action > cytokinin > transport (1)
